# Solute transport > carrier-mediated transport > ZIP family

Organism: Actinidia chinensis
Source: MapMan bin assignment (PLAZA 5.0)

Solute transport > carrier-mediated transport > ZIP family > metal cation transporter (ZIP) (10):
Actinidia12758 Actinidia14718 Actinidia18183 Actinidia22382 Actinidia22383 Actinidia22427 Actinidia22428 Actinidia32072 Actinidia32628 Actinidia37161

Solute transport > carrier-mediated transport > ZIP family > metal cation transporter (ZIP13) (3):
Actinidia20804, Actinidia28546, Actinidia32576

Solute transport > carrier-mediated transport > ZIP family > metal cation transporter (IAR) (2):
- Actinidia20106
- Actinidia37496

Solute transport > carrier-mediated transport > ZIP family > metal cation transporter (ZTP) (1):
- Actinidia16315

Identifier: 24.2.11
Parent bin: Solute transport > carrier-mediated transport
Child terms with annotated genes: Solute transport > carrier-mediated transport > ZIP family > metal cation transporter (ZIP) (10); Solute transport > carrier-mediated transport > ZIP family > metal cation transporter (ZIP13) (3); Solute transport > carrier-mediated transport > ZIP family > metal cation transporter (IAR) (2); Solute transport > carrier-mediated transport > ZIP family > metal cation transporter (ZTP) (1)
